Organism: Zoysia japonica ssp. nagirizaki
Source: MapMan bin assignment (PLAZA 5.0)

RNA-directed (RdDM) pathway (22):
Zjn_sc00001.1.g00230.1.am.mk, Zjn_sc00002.1.g17120.1.sm.mkhc, Zjn_sc00002.1.g17200.1.sm.mkhc, Zjn_sc00003.1.g14960.1.sm.mkhc, Zjn_sc00006.1.g04710.1.am.mk, Zjn_sc00006.1.g06860.1.am.mkhc, Zjn_sc00011.1.g04330.1.sm.mkhc, Zjn_sc00012.1.g10080.1.sm.mk, Zjn_sc00016.1.g01240.1.sm.mkhc, Zjn_sc00020.1.g03610.1.sm.mk, Zjn_sc00021.1.g00940.1.sm.mkhc, Zjn_sc00028.1.g04170.1.am.mkhc, Zjn_sc00031.1.g00340.1.sm.mkhc, Zjn_sc00032.1.g01480.1.sm.mkhc, Zjn_sc00036.1.g01360.1.am.mkhc, Zjn_sc00043.1.g00150.1.sm.mkhc, Zjn_sc00050.1.g03340.1.sm.mkhc, Zjn_sc00063.1.g02100.1.sm.mk, Zjn_sc00078.1.g03560.1.am.mk, Zjn_sc00080.1.g01350.1.es.mkhc, Zjn_sc00092.1.g02130.1.sm.mkhc, Zjn_sc00095.1.g00850.1.sm.mkhc

RNA-independent (8):
Zjn_sc00051.1.g00980.1.am.mkhc, Zjn_sc00115.1.g00120.1.sm.mkhc, Zjn_sc00036.1.g02610.1.sm.mkhc, Zjn_sc00023.1.g07250.1.sm.mkhc, Zjn_sc00147.1.g00340.1.sm.mkhc, Zjn_sc00019.1.g01460.1.sm.mkhc, Zjn_sc00149.1.g00020.1.am.mkhc, Zjn_sc00030.1.g02320.1.am.mkhc

ROS1-mediated demethylation (6):
Zjn_sc00012.1.g05630.1.sm.mkhc, Zjn_sc00004.1.g10530.1.am.mk, Zjn_sc00037.1.g03430.1.am.mk, Zjn_sc00045.1.g03010.1.am.mk, Zjn_sc00020.1.g03150.1.sm.mkhc, Zjn_sc00037.1.g00710.1.sm.mkhc

Cytosine reader activities (5):
Zjn_sc00065.1.g00850.1.sm.mkhc, Zjn_sc00008.1.g09040.1.es.mkhc, Zjn_sc00025.1.g01260.1.sm.mkhc, Zjn_sc00012.1.g09480.1.es.mkhc, Zjn_sc00105.1.g00770.1.sm.mkhc

MapMan bin: Chromatin organisation > DNA methylation
Identifier: 12.5
Parent bin: Chromatin organisation
Child terms with annotated genes: Chromatin organisation > DNA methylation > RNA-directed DNA methylation (RdDM) pathway (22); Chromatin organisation > DNA methylation > RNA-independent DNA methylation (8); Chromatin organisation > DNA methylation > ROS1-mediated DNA demethylation (6); Chromatin organisation > DNA methylation > cytosine methylation reader activities (5)
